Folate transport and metabolism - Pochonia chlamydosporia
KEGG pathway pchm04981
Organism: Pochonia chlamydosporia (Eukaryotes > Fungi > Ascomycetes > Sordariomycetes)
The steps and any description are KEGG's general ones. This genome's genes are matched to them by orthology.
Only part of this genome's gene assignments is listed here.
Class: Organismal Systems > Digestive system

## Genes
VFPPC_09389: dihydrofolate reductase [K00287; EC 1.5.1.3]
VFPPC_00144: C-1-tetrahydrofolate synthase, mitochondrial precursor [K00288; EC 1.5.1.5, 3.5.4.9, 6.3.4.3]
VFPPC_10016: homocysteine S-methyltransferase [K00547; EC 2.1.1.10]
VFPPC_14561: thymidylate synthase [K00560; EC 2.1.1.45]
VFPPC_07465: serine hydroxymethyltransferase [K00600; EC 2.1.2.1]
VFPPC_16041: serine hydroxymethyltransferase [K00600; EC 2.1.2.1]
VFPPC_08455: folylpolyglutamate synthase [K01930; EC 6.3.2.17]
VFPPC_08456: folylpolyglutamate synthase [K01930; EC 6.3.2.17]
VFPPC_05185: 5-formyltetrahydrofolate cyclo-ligase [K01934; EC 6.3.3.2]
VFPPC_04300: cadmium factor [K05665; EC 7.6.2.3]
VFPPC_01114: ATP-dependent permease ADP1 [K05681]
VFPPC_04278: ABC transporter [K05681]
VFPPC_08667: ABC transporter [K05681]
VFPPC_09868: methylenetetrahydrofolate reductase [K25004; EC 1.5.1.53]
VFPPC_13512: methylenetetrahydrofolate reductase 2 [K25004; EC 1.5.1.53]
